Organism: Solidesulfovibrio fructosivorans JJ]. Proteins placed by automatic annotation (unreviewed entries).

Sub-pathway: 4-methyl-5-(2-phosphoethyl)-thiazole from 5-(2-hydroxyethyl)-4-methylthiazole
Step 1 of 1: hydroxyethylthiazole kinase (EC 2.7.1.50). Genes: thiM (DesfrDRAFT_3848, E1K1U8)
  5-(2-hydroxyethyl)-4-methylthiazole + ATP = 4-methyl-5-(2-phosphooxyethyl)-thiazole + ADP + H(+) [RHEA:24212]

Sub-pathway: thiamine phosphate from 4-amino-2-methyl-5-diphosphomethylpyrimidine and 4-methyl-5-(2-phosphoethyl)-thiazole
Step 1 of 1: thiamine phosphate synthase (EC 2.5.1.3). Genes: thiE (DesfrDRAFT_3849, E1K1U9)
  2-(2-carboxy-4-methylthiazol-5-yl)ethyl phosphate + 4-amino-2-methyl-5-(diphosphooxymethyl)pyrimidine + 2 H(+) = thiamine phosphate + CO2 + diphosphate [RHEA:47848]
  2-[(2R,5Z)-2-carboxy-4-methylthiazol-5(2H)-ylidene]ethyl phosphate + 4-amino-2-methyl-5-(diphosphooxymethyl)pyrimidine + 2 H(+) = thiamine phosphate + CO2 + diphosphate [RHEA:47844]
  4-methyl-5-(2-phosphooxyethyl)-thiazole + 4-amino-2-methyl-5-(diphosphooxymethyl)pyrimidine + H(+) = thiamine phosphate + diphosphate [RHEA:22328]

Sub-pathway: thiamine diphosphate from thiamine phosphate
Step 1 of 1: thiamine-phosphate kinase (EC 2.7.4.16). Genes: thiL (DesfrDRAFT_1270, E1JUH1)
  thiamine phosphate + ATP = thiamine diphosphate + ADP [RHEA:15913]

Not placed at a step:
Member: sulfide-dependent adenosine diphosphate thiazole synthase (EC 2.4.2.59). Genes: thi4 (DesfrDRAFT_2957, E1JZA8)
  hydrogen sulfide + glycine + NAD(+) = ADP-5-ethyl-4-methylthiazole-2-carboxylate + nicotinamide + 3 H2O + H(+) [RHEA:55704]
Other members. Genes: DesfrDRAFT_0015 (E1JQW6)

Pathway: thiamine diphosphate biosynthesis (cofactor biosynthesis) in Solidesulfovibrio fructosivorans JJ].
